A KEGG organism pathway
Organism: Lactobacillus delbrueckii subsp. bulgaricus ND02 (Prokaryotes > Bacteria > Bacilli > Lactobacillus)
The steps and any description are KEGG's general ones. This genome's genes are matched to them by orthology.

## Reaction sequence 1
(1) Pantothenate => D-4'-Phosphopantothenate. ATP + Pantothenate <=> ADP + D-4'-Phosphopantothenate (R03018, EC 2.7.1.33). Catalysed by type I pantothenate kinase: coaA (LDBND_1758).
(2) D-4'-Phosphopantothenate => (R)-4'-Phosphopantothenoyl-L-cysteine. CTP + D-4'-Phosphopantothenate + L-Cysteine <=> CMP + Diphosphate + (R)-4'-Phosphopantothenoyl-L-cysteine (R04231, EC 6.3.2.5). Catalysed by phosphopantothenoylcysteine decarboxylase / phosphopantothenate---cysteine ligase: LDBND_0738.
(3) (R)-4'-Phosphopantothenoyl-L-cysteine => Pantetheine 4'-phosphate. (R)-4'-Phosphopantothenoyl-L-cysteine <=> Pantetheine 4'-phosphate + CO2 (R03269, EC 4.1.1.36). Catalysed by phosphopantothenoylcysteine decarboxylase / phosphopantothenate---cysteine ligase: LDBND_0738.
(4) Pantetheine 4'-phosphate <=> Dephospho-CoA. ATP + Pantetheine 4'-phosphate <=> Diphosphate + Dephospho-CoA (R03035, EC 2.7.7.3). Catalysed by pantetheine-phosphate adenylyltransferase: coaD (LDBND_0703).
(5) Dephospho-CoA => CoA. ATP + Dephospho-CoA <=> ADP + CoA (R00130, EC 2.7.1.24). Catalysed by dephospho-CoA kinase: LDBND_1443.

## Further reactions
- L-Valine <=> 3-Methyl-2-oxobutanoic acid. L-Valine + 2-Oxoglutarate <=> 3-Methyl-2-oxobutanoic acid + L-Glutamate (R01214, EC 2.6.1.42). Catalysed by branched-chain amino acid aminotransferase: LDBND_1251.
- CoA + Apo-[acyl-carrier protein] => Acyl-carrier protein + Adenosine 3',5'-bisphosphate. CoA + Apo-[acyl-carrier protein] <=> Adenosine 3',5'-bisphosphate + Acyl-carrier protein (R01625, EC 2.7.8.7). Catalysed by holo-[acyl-carrier protein] synthase: acpS (LDBND_0307).
- Pantetheine => Pantetheine 4'-phosphate. ATP + Pantetheine <=> ADP + Pantetheine 4'-phosphate (R02971, EC 2.7.1.33). Catalysed by type I pantothenate kinase: coaA.
- N-((R)-Pantothenoyl)-L-cysteine => (R)-4'-Phosphopantothenoyl-L-cysteine. ATP + N-((R)-Pantothenoyl)-L-cysteine <=> ADP + (R)-4'-Phosphopantothenoyl-L-cysteine (R04391, EC 2.7.1.33). Catalysed by type I pantothenate kinase: coaA.

This pathway is Pantothenate and CoA biosynthesis - Lactobacillus delbrueckii subsp. bulgaricus ND02.
KEGG pathway lde00770
Class: Metabolism > Metabolism of cofactors and vitamins

## Modules complete in this genome
- Coenzyme A biosynthesis, pantothenate => CoA (M00120)
